UMP biosynthesis via de novo pathway in Sphingobium ummariense RL-3

Class: Pyrimidine metabolism. Proteins placed by automatic annotation (unreviewed entries).

Sub-pathway: (S)-dihydroorotate from bicarbonate
Step 1 of 3: carbamoyl-phosphate synthase (glutamine-hydrolyzing) (EC 6.3.5.5); glutaminase (EC 3.5.1.2). Genes: carA (M529_18315, T0KB73)
  hydrogencarbonate + L-glutamine + 2 ATP + H2O = carbamoyl phosphate + L-glutamate + 2 ADP + phosphate + 2 H(+) [RHEA:18633]
  L-glutamine + H2O = L-glutamate + NH4(+) [RHEA:15889]
Step 1 of 3: carbamoyl-phosphate synthase (glutamine-hydrolyzing) (EC 6.3.5.5); carbamoyl-phosphate synthase (ammonia) (EC 6.3.4.16). Genes: carB (M529_18320, T0K2D6)
  hydrogencarbonate + L-glutamine + 2 ATP + H2O = carbamoyl phosphate + L-glutamate + 2 ADP + phosphate + 2 H(+) [RHEA:18633]
  hydrogencarbonate + NH4(+) + 2 ATP = carbamoyl phosphate + 2 ADP + phosphate + 2 H(+) [RHEA:18029]
Step 2 of 3: aspartate carbamoyltransferase (EC 2.1.3.2). Genes: pyrB (M529_19725, T0J189)
  carbamoyl phosphate + L-aspartate = N-carbamoyl-L-aspartate + phosphate + H(+) [RHEA:20013]

Sub-pathway: orotate from (S)-dihydroorotate (quinone route)
Step 1 of 1: dihydroorotate dehydrogenase (quinone) (EC 1.3.5.2). Genes: pyrD (M529_16830, T0K322)
  (S)-dihydroorotate + a quinone = orotate + a quinol [RHEA:30187]

Sub-pathway: UMP from orotate
Step 1 of 2: orotate phosphoribosyltransferase (EC 2.4.2.10). Genes: pyrE (M529_06790, T0IVV6)
  orotidine 5'-phosphate + diphosphate = orotate + 5-phospho-alpha-D-ribose 1-diphosphate [RHEA:10380]
Step 2 of 2: orotidine-5'-phosphate decarboxylase (EC 4.1.1.23). Genes: pyrF (M529_12785, T0J1E5)
  orotidine 5'-phosphate + H(+) = UMP + CO2 [RHEA:11596]
